A KEGG organism pathway
Organism: Pantoea ananatis PA13 (Prokaryotes > Bacteria > Enterobacteria > Pantoea)
Genes are placed on KEGG's reference pathway by orthology. The organism may not use every step.

Reactions:
Propenoyl-CoA <=> 3-Hydroxypropionyl-CoA. 3-Hydroxypropionyl-CoA <=> Propenoyl-CoA + H2O (R03045, EC 4.2.1.17). Catalysed by 3-hydroxyacyl-CoA dehydrogenase / enoyl-CoA hydratase / 3-hydroxybutyryl-CoA epimerase: PAGR_g1334; 3-hydroxyacyl-CoA dehydrogenase / enoyl-CoA hydratase / 3-hydroxybutyryl-CoA epimerase / enoyl-CoA isomerase: PAGR_g4077.
3-Oxopropanoate => Acetyl-CoA. 3-Oxopropanoate + CoA + NAD+ <=> Acetyl-CoA + CO2 + NADH + H+ (R00705, EC 1.2.1.18, 1.2.1.27). Catalysed by malonate-semialdehyde dehydrogenase (acetylating) / methylmalonate-semialdehyde dehydrogenase: PAGR_g0292.
3-Oxopropanoate => Acetyl-CoA. 3-Oxopropanoate + CoA + NADP+ <=> Acetyl-CoA + CO2 + NADPH + H+ (R00706, EC 1.2.1.18). Catalysed by malonate-semialdehyde dehydrogenase (acetylating) / methylmalonate-semialdehyde dehydrogenase: PAGR_g0292.
(Z)-But-2-ene-1,2,3-tricarboxylate <=> (2S,3R)-3-Hydroxybutane-1,2,3-tricarboxylate. (2S,3R)-3-Hydroxybutane-1,2,3-tricarboxylate <=> (Z)-But-2-ene-1,2,3-tricarboxylate + H2O (R04425, EC 4.2.1.99). Catalysed by aconitate hydratase 2 / 2-methylisocitrate dehydratase: PAGR_g3450; aconitate hydratase A / 2-methylisocitrate dehydratase: PAGR_g2042.
(2S,3R)-3-Hydroxybutane-1,2,3-tricarboxylate <=> Succinate. (2S,3R)-3-Hydroxybutane-1,2,3-tricarboxylate <=> Pyruvate + Succinate (R00409, EC 4.1.3.30). Catalysed by isocitrate/methylisocitrate lyase: PAGR_g4041.
Propanoyl-CoA <=> Propionyladenylate. Propionyladenylate + CoA <=> AMP + Propanoyl-CoA (R00926, EC 6.2.1.1). Catalysed by acetyl-CoA synthetase: PAGR_g3983.
Propionyladenylate <=> Propanoate. ATP + Propanoate <=> Diphosphate + Propionyladenylate (R01354, EC 6.2.1.1). Catalysed by acetyl-CoA synthetase: PAGR_g3983.
Propanoyl phosphate <=> Propanoyl-CoA. Propanoyl-CoA + Orthophosphate <=> Propanoyl phosphate + CoA (R00921, EC 2.3.1.8). Catalysed by phosphate acetyltransferase: PAGR_g1384.
2-Oxobutanoate <=> Propanoyl-CoA. 2-Oxobutanoate + CoA <=> Propanoyl-CoA + Formate (R06987, EC 2.3.1.54). Catalysed by formate C-acetyltransferase: PAGR_g2800.
Enzyme N6-(dihydrolipoyl)lysine => Enzyme N6-(lipoyl)lysine. Enzyme N6-(dihydrolipoyl)lysine + NAD+ <=> Enzyme N6-(lipoyl)lysine + NADH + H+ (R07618, EC 1.8.1.4). Catalysed by dihydrolipoyl dehydrogenase: PAGR_g3453.
Propanoate <=> Propanoyl phosphate. ATP + Propanoate <=> ADP + Propanoyl phosphate (R01353, EC 2.7.2.1). Catalysed by acetate kinase: PAGR_g1385.
Propenoyl-CoA => Propanoyl-CoA. Propanoyl-CoA + NADP+ <=> Propenoyl-CoA + NADPH + H+ (R00919, EC 1.3.1.-). Catalysed by acrylyl-CoA reductase (NADPH): PAGR_g0844.
beta-Alanine <=> 3-Oxopropanoate. beta-Alanine + 2-Oxoglutarate <=> 3-Oxopropanoate + L-Glutamate (R00908, EC 2.6.1.19). Catalysed by 4-aminobutyrate aminotransferase: PAGR_g1381; 4-aminobutyrate aminotransferase / (S)-3-amino-2-methylpropionate transaminase / 5-aminovalerate transaminase: PAGR_g1624.
Acetyl-CoA => Malonyl-CoA. ATP + Acetyl-CoA + HCO3- <=> ADP + Orthophosphate + Malonyl-CoA (R00742, EC 6.4.1.2). Catalysed by acetyl-CoA carboxylase, biotin carboxylase subunit: PAGR_g0461; acetyl-CoA carboxylase carboxyl transferase subunit alpha: PAGR_g3390; acetyl-CoA carboxylase carboxyl transferase subunit beta: PAGR_g1359; acetyl-CoA carboxylase biotin carboxyl carrier protein: PAGR_g0462.
(S)-Methylmalonate semialdehyde => Propanoyl-CoA. (S)-Methylmalonate semialdehyde + CoA + NAD+ <=> Propanoyl-CoA + CO2 + NADH + H+ (R00935, EC 1.2.1.27). Catalysed by malonate-semialdehyde dehydrogenase (acetylating) / methylmalonate-semialdehyde dehydrogenase: PAGR_g0292.
Succinate <=> Succinyl-CoA. ATP + Succinate + CoA <=> ADP + Orthophosphate + Succinyl-CoA (R00405, EC 6.2.1.5). Catalysed by succinyl-CoA synthetase alpha subunit: PAGR_g2981; succinyl-CoA synthetase beta subunit: PAGR_g2982.
Glycerone phosphate => Methylglyoxal. Glycerone phosphate <=> Methylglyoxal + Orthophosphate (R01016, EC 4.2.3.3). Catalysed by methylglyoxal synthase: PAGR_g2748.
Hydroxyacetone => Propane-1,2-diol. Propane-1,2-diol + NAD+ <=> Hydroxyacetone + NADH + H+ (R10717, EC 1.1.1.6). Catalysed by glycerol dehydrogenase: PAGR_g1884, PAGR_g3299.
(S)-Lactaldehyde <=> Methylglyoxal. (S)-Lactaldehyde + NAD+ <=> Methylglyoxal + NADH + H+ (R10715, EC 1.1.1.6). Catalysed by glycerol dehydrogenase: PAGR_g1884, PAGR_g3299.

Compounds on the reference map, across all species:
Acetyl-CoA; Oxaloacetate; Succinate; Thiamin diphosphate; Malonyl-CoA; Succinyl-CoA; beta-Alanine; Propanoyl-CoA; 2-Oxobutanoate; Glycerone phosphate; Propanoate; (S)-Lactate; 3-Oxopropanoate; (S)-Lactaldehyde; Propanal; Acrylic acid; Methylglyoxal; Propane-1,2-diol; (S)-Methylmalonyl-CoA; Propynoate; Lactoyl-CoA; Propenoyl-CoA; 3-Hydroxypropanoate; (R)-Methylmalonyl-CoA; Methylmalonate; 2-Methylcitrate; beta-Alanyl-CoA; Propanoyl phosphate; (Z)-But-2-ene-1,2,3-tricarboxylate; (2S,3R)-3-Hydroxybutane-1,2,3-tricarboxylate; Hydroxyacetone; 3-Hydroxypropionyl-CoA; Propane-1-ol; Propionyladenylate; 2-Hydroxybutanoic acid; 3-Oxopropionyl-CoA; (S)-Methylmalonate semialdehyde; Enzyme N6-(lipoyl)lysine; Enzyme N6-(dihydrolipoyl)lysine; 2-(alpha-Hydroxypropyl)thiamine diphosphate; Enzyme N6-(S-propyldihydrolipoyl)lysine; 2-Methyl-trans-aconitate

Name of this pathway: Propanoate metabolism - Pantoea ananatis PA13
KEGG pathway paq00640
Class: Metabolism > Carbohydrate metabolism

Related pathways:
Glycolysis / Gluconeogenesis; Citrate cycle (TCA cycle); Glycine, serine and threonine metabolism; Cysteine and methionine metabolism; Valine, leucine and isoleucine degradation; beta-Alanine metabolism; Pyruvate metabolism; C5-Branched dibasic acid metabolism; Pantothenate and CoA biosynthesis
